Pathway: Amino sugar and nucleotide sugar metabolism - Pyricularia grisea
KEGG pathway pgri00520
Organism: Pyricularia grisea (Eukaryotes > Fungi > Ascomycetes > Sordariomycetes)
Projected from a reference pathway through KEGG orthologs, so not all of it need apply to this organism.
Class: Metabolism > Carbohydrate metabolism

## UDP-GlcNAc biosynthesis, eukaryotes, Fru-6P => UDP-GlcNAc (module M00892, complete in this genome)
1) D-Fructose 6-phosphate => D-Glucosamine 6-phosphate. L-Glutamine + D-Fructose 6-phosphate <=> L-Glutamate + D-Glucosamine 6-phosphate (R00768, EC 2.6.1.16). Catalysed by glutamine---fructose-6-phosphate transaminase (isomerizing): PgNI_09015.
2) D-Glucosamine 6-phosphate => N-Acetyl-D-glucosamine 6-phosphate. Acetyl-CoA + D-Glucosamine 6-phosphate <=> CoA + N-Acetyl-D-glucosamine 6-phosphate (R02058, EC 2.3.1.4). Catalysed by glucosamine-phosphate N-acetyltransferase: PgNI_10542, PgNI_02732.
3) N-Acetyl-D-glucosamine 6-phosphate <=> N-Acetyl-alpha-D-glucosamine 1-phosphate (R08193, EC 5.4.2.3). Catalysed by phosphoacetylglucosamine mutase: PgNI_04816.
4) N-Acetyl-alpha-D-glucosamine 1-phosphate => UDP-N-acetyl-alpha-D-glucosamine. UTP + N-Acetyl-alpha-D-glucosamine 1-phosphate <=> Diphosphate + UDP-N-acetyl-alpha-D-glucosamine (R00416, EC 2.7.7.23). Catalysed by UDP-N-acetylglucosamine/UDP-N-acetylgalactosamine diphosphorylase: PgNI_04251.

## UDP-Glc biosynthesis, Glc => UDP-Glc (module M00549, complete in this genome)
1) alpha-D-Glucose => alpha-D-Glucose 6-phosphate. ATP + alpha-D-Glucose <=> ADP + alpha-D-Glucose 6-phosphate (R01786, EC 2.7.1.1). Catalysed by hexokinase: PgNI_06258, PgNI_08700, PgNI_10314.
2) alpha-D-Glucose 6-phosphate <=> D-Glucose 1-phosphate. D-Glucose 1-phosphate <=> alpha-D-Glucose 6-phosphate (R00959, EC 5.4.2.2). Catalysed by phosphoglucomutase: PgNI_03025.
3) D-Glucose 1-phosphate <=> UDP-glucose. UTP + D-Glucose 1-phosphate <=> Diphosphate + UDP-glucose (R00289, EC 2.7.7.9). Catalysed by UTP--glucose-1-phosphate uridylyltransferase: PgNI_03861.

## GDP-Man biosynthesis, Man => GDP-Man (module M01015, complete in this genome)
1) D-Mannose => D-Mannose 6-phosphate. ATP + D-Mannose <=> ADP + D-Mannose 6-phosphate (R01326, EC 2.7.1.1). Catalysed by hexokinase: PgNI_06258, PgNI_08700, PgNI_10314.
2) D-Mannose 6-phosphate <=> D-Mannose 1-phosphate (R01818, EC 5.4.2.8). Catalysed by phosphomannomutase: PgNI_03857.
3) D-Mannose 1-phosphate <=> GDP-mannose. GTP + D-Mannose 1-phosphate <=> Diphosphate + GDP-mannose (R00885, EC 2.7.7.13). Catalysed by mannose-1-phosphate guanylyltransferase: PgNI_02335, PgNI_04211.

## UDP-Gal biosynthesis, Gal => UDP-Gal (module M00554, complete in this genome)
1) alpha-D-Galactose => alpha-D-Galactose 1-phosphate. ATP + alpha-D-Galactose <=> ADP + alpha-D-Galactose 1-phosphate (R01092, EC 2.7.1.6). Catalysed by galactokinase: PgNI_06617.
2) alpha-D-Galactose 1-phosphate <=> UDP-alpha-D-galactose. UDP-glucose + alpha-D-Galactose 1-phosphate <=> D-Glucose 1-phosphate + UDP-alpha-D-galactose (R00955, EC 2.7.7.12). Catalysed by UDPglucose--hexose-1-phosphate uridylyltransferase: PgNI_01198.

## Further reactions
* N-Acetyl-alpha-D-galactosamine 1-phosphate <=> UDP-N-acetyl-D-galactosamine. UTP + N-Acetyl-alpha-D-galactosamine 1-phosphate <=> Diphosphate + UDP-N-acetyl-D-galactosamine (R10183, EC 2.7.7.83). Catalysed by UDP-N-acetylglucosamine/UDP-N-acetylgalactosamine diphosphorylase: PgNI_04251.
* D-Fructose 6-phosphate <=> D-Mannose 6-phosphate. D-Mannose 6-phosphate <=> D-Fructose 6-phosphate (R00772, EC 5.3.1.8). Catalysed by mannose-6-phosphate isomerase: PgNI_00089.
* UDP-glucose <=> UDP-alpha-D-galactose (R00291, EC 5.1.3.2). Catalysed by UDP-glucose 4-epimerase: PgNI_03562.
* D-Glucosamine 6-phosphate => D-Fructose 6-phosphate. D-Glucosamine 6-phosphate + H2O <=> D-Fructose 6-phosphate + Ammonia (R00765, EC 3.5.99.6). Catalysed by glucosamine-6-phosphate deaminase: PgNI_08699.
* UDP-N-acetyl-alpha-D-glucosamine => Chitin. UDP-N-acetyl-alpha-D-glucosamine + Chitin <=> UDP + Chitin (R02335, EC 2.4.1.16). Catalysed by chitin synthase: PgNI_06376, PgNI_06744, PgNI_01601, PgNI_01629, PgNI_01631, PgNI_01816, PgNI_03688.
* Chitin => N-Acetyl-D-glucosamine. Chitin + H2O <=> N-Acetyl-D-glucosamine + Chitin (R01206, EC 3.2.1.14). Catalysed by chitinase: PgNI_04848, PgNI_06696, PgNI_09170, PgNI_10173, PgNI_00049, PgNI_11582, PgNI_00409, PgNI_02495, PgNI_02870, PgNI_04262, PgNI_04306.
* N-Acetyl-D-glucosamine 6-phosphate => D-Glucosamine 6-phosphate. N-Acetyl-D-glucosamine 6-phosphate + H2O <=> D-Glucosamine 6-phosphate + Acetate (R02059, EC 3.5.1.25). Catalysed by N-acetylglucosamine-6-phosphate deacetylase: PgNI_08702.
* D-Glucosamine => D-Glucosamine 6-phosphate. ATP + D-Glucosamine <=> ADP + D-Glucosamine 6-phosphate (R01961, EC 2.7.1.1). Catalysed by hexokinase: PgNI_06258, PgNI_08700, PgNI_10314.
* D-Glucosaminide => D-Glucosamine. D-Glucosamine + D-Glucosaminide <=> D-Glucosaminide + H2O (R01966, EC 3.2.1.165). Catalysed by exo-1,4-beta-D-glucosaminidase: PgNI_02262.
* Chitin => Chitobiose. Chitin + H2O <=> Chitobiose + Chitin (R02334, EC 3.2.1.14). Catalysed by chitinase: PgNI_04848, PgNI_06696, PgNI_09170, PgNI_10173, PgNI_00049, PgNI_11582, PgNI_00409, PgNI_02495, PgNI_02870, PgNI_04262, PgNI_04306.
* Chitobiose => N-Acetyl-D-glucosamine. Chitobiose + H2O <=> 2 N-Acetyl-D-glucosamine (R00022, EC 3.2.1.52). Catalysed by beta-N-acetylhexosaminidase: PgNI_08701; hexosaminidase: PgNI_06331, PgNI_02120, PgNI_03441.
* alpha-D-Glucose 6-phosphate <=> beta-D-Fructose 6-phosphate (R02740, EC 5.3.1.9). Catalysed by glucose-6-phosphate isomerase: PgNI_00907.
* alpha-D-Glucose 6-phosphate <=> D-Fructose 6-phosphate (R13199, EC 5.3.1.9). Catalysed by glucose-6-phosphate isomerase: PgNI_00907.
* 1,4-beta-D-Xylan => D-Xylose. D-Xylose + 1,4-beta-D-Xylan <=> 1,4-beta-D-Xylan + H2O (R01433, EC 3.2.1.37). Catalysed by xylan 1,4-beta-xylosidase: PgNI_07831, PgNI_04415.
* Arabinan => L-Arabinose. Arabinan + H2O <=> Arabinan + L-Arabinose (R01762, EC 3.2.1.55). Catalysed by alpha-L-arabinofuranosidase: PgNI_08089, PgNI_02191, PgNI_04128; non-reducing end alpha-L-arabinofuranosidase: PgNI_01875.
* D-Fructose => D-Fructose 6-phosphate. ATP + D-Fructose <=> ADP + D-Fructose 6-phosphate (R00760, EC 2.7.1.1). Catalysed by hexokinase: PgNI_06258, PgNI_08700, PgNI_10314.

## Other genes on the map
* PgNI_07737: uncharacterized protein [K00326; EC 1.6.2.2]
* PgNI_09959: uncharacterized protein [K00326; EC 1.6.2.2]
* PgNI_11154: hypothetical protein [K00326; EC 1.6.2.2]
* PgNI_00284: uncharacterized protein [K00326; EC 1.6.2.2]
* PgNI_06190: hypothetical protein [K12451; EC 5.1.3.-, 1.1.1.-]

## Compounds on the reference map, across all species
UDP-glucose; D-Glucose; UDP-N-acetyl-alpha-D-glucosamine; UDP-alpha-D-galactose; D-Fructose 6-phosphate; D-Fructose; GDP-mannose; D-Glucose 1-phosphate; CMP-N-acetylneuraminate; N-Acetyl-D-glucosamine; D-Mannose; UDP-glucuronate; D-Xylose; UDP-D-xylose; D-Glucuronate; UDP-N-acetyl-D-galactosamine; D-Arabinose; L-Arabinose; alpha-D-Glucose; N-Acetylneuraminate; D-Mannose 6-phosphate; GDP-L-fucose; D-Glucosamine; D-Galacturonate; D-Glucosamine 6-phosphate; N-Acetyl-D-glucosamine 6-phosphate; GDP-glucose; alpha-D-Galactose 1-phosphate; Chitin; ADP-glucose; CDP-glucose; UDP-D-galacturonate; D-Mannose 1-phosphate; N-Acetyl-D-mannosamine; alpha-D-Glucose 6-phosphate; Pectin; Chitosan; UDP-L-arabinose; GDP-D-mannuronate; alpha-D-Galactose; Ferricytochrome b5; Ferrocytochrome b5; L-Fucose; UDP-N-acetylmuramate; N-Acetyl-D-galactosamine; UDP-N-acetyl-D-mannosamine; CDP-4-dehydro-6-deoxy-D-glucose; GDP-4-dehydro-6-deoxy-D-mannose; UDP-apiose; Chitobiose; CDP-abequose; UDP-L-rhamnose; GDP-L-galactose; 1,4-beta-D-Xylan; Arabinan; N-Acetylmuramate; GDP-6-deoxy-D-talose; L-Fucose 1-phosphate; GDP-6-deoxy-D-mannose; N-Glycoloyl-neuraminate; CDP-3,6-dideoxy-D-glucose; CDP-3,6-dideoxy-D-mannose; CMP-N-glycoloylneuraminate; UDP-alpha-D-galactofuranose; beta-L-Arabinose 1-phosphate; 1-Phospho-alpha-D-galacturonate; UDP-4-dehydro-6-deoxy-D-glucose; N-Acetyl-D-mannosamine 6-phosphate; CDP-4-dehydro-3,6-dideoxy-D-glucose; N-Acetyl-alpha-D-glucosamine 1-phosphate; UDP-N-acetyl-2-amino-2-deoxy-D-glucuronate; UDP-2-acetamido-4-dehydro-2,6-dideoxyglucose; UDP-2-acetamido-4-amino-2,4,6-trideoxy-alpha-D-glucose; UDP-N-acetyl-3-(1-carboxyvinyl)-D-glucosamine; D-Glucuronate 1-phosphate; D-Glucosaminide; alpha-D-Glucosamine 1-phosphate; UDP-N-acetyl-D-mannosaminouronate; N-Acetylneuraminate 9-phosphate; D-Galactosamine 6-phosphate; UDP-6-sulfoquinovose; UDP-N-acetyl-D-galactosaminuronic acid; GDP-L-gulose; UDP-L-Ara4N; UDP-L-Ara4FN; UDP-L-Ara4O; Undecaprenyl phosphate alpha-L-Ara4FN; Undecaprenyl phosphate alpha-L-Ara4N; alpha-D-Arabinopyranose 1-phosphate; N-Acetylmuramic acid 6-phosphate; GDP-D-arabinopyranose; CDP-4-dehydro-3,6-dideoxy-D-glucose epimer; CDP-ascarylose; UDP-4-keto-rhamnose; N-Acetyl-alpha-D-galactosamine 1-phosphate; UDP-L-arabinofuranose; UDP-2,3-diacetamido-2,3-dideoxy-alpha-D-glucuronate; UDP-2,3-diacetamido-2,3-dideoxy-alpha-D-mannuronate; 1,6-Anhydro-N-acetyl-beta-muramate; UDP-2-acetamido-2,6-dideoxy-beta-L-arabino-hexos-4-ulose; UDP-4-amino-4,6-dideoxy-N-acetyl-beta-L-altrosamine; UDP-2,4-bis(acetamido)-2,4,6-trideoxy-beta-L-altropyranose; 2,4-Bis(acetamido)-2,4,6-trideoxy-beta-L-altropyranose; Pseudaminic acid; CMP-pseudaminic acid; UDP-N,N'-diacetylbacillosamine; UDP-2-acetamido-3-amino-2,3-dideoxy-alpha-D-glucuronate; UDP-2-acetamido-2-deoxy-alpha-D-ribo-hex-3-uluronate; N,N'-Diacetyllegionaminate; CMP-N,N'-diacetyllegionaminate; 2,4-Diacetamido-2,4,6-trideoxy-D-mannopyranose; GDP-4-amino-4,6-dideoxy-alpha-D-mannose; GDP-4-acetamido-4,6-dideoxy-alpha-D-mannose; 3-Deoxy-D-glycero-D-galacto-non-2-ulopyranosonate; N-Acetylmuramic acid alpha-1-phosphate; 3-Deoxy-D-glycero-D-galacto-non-2-ulopyranosonate 9-phosphate; CMP-3-deoxy-D-glycero-D-galacto-non-2-ulopyranosonate; alpha-D-Galactosamine 1-phosphate

## Modules complete in this genome
* UDP-Glc biosynthesis, Glc => UDP-Glc (M00549)
* UDP-Gal biosynthesis, Gal => UDP-Gal (M00554)
* UDP-GlcNAc biosynthesis, eukaryotes, Fru-6P => UDP-GlcNAc (M00892)
* UDP-Galf biosynthesis, UDP-Glc => UDP-Galf (M01004)
* GDP-Man biosynthesis, Man => GDP-Man (M01015)
* GDP-Man biosynthesis, Fru-6P => GDP-Man (M01000)

## Related pathways
* Glycolysis / Gluconeogenesis; Pentose and glucuronate interconversions; Fructose and mannose metabolism; Galactose metabolism; Ascorbate and aldarate metabolism; Starch and sucrose metabolism; N-Glycan biosynthesis
